Entner-Doudoroff pathway in Paraoerskovia sediminicola NBRC 108565

Genome GCF_030296575.1 (Actinomycetota); 1 of 1 orthologous groups present.

- Eda, 2-keto-3-deoxy-6-phosphogluconate aldolase (COG0800; EC 4.1.2.14): QUE47_RS01430 (WP_286218270.1, 221 aa), QUE47_RS06135 (WP_286219026.1, 213 aa)
